Pathway: Glycosylphosphatidylinositol (GPI)-anchor biosynthesis - Fopius arisanus
KEGG pathway fas00563
Organism: Fopius arisanus (Eukaryotes > Animals > Insects > Hymenoptera)
The steps and any description are KEGG's general ones. This genome's genes are matched to them by orthology.
Class: Metabolism > Glycan biosynthesis and metabolism

Reactions:
* 1-Phosphatidyl-D-myo-inositol => (GlcNAc)1 (Ino-P)1. UDP-N-acetyl-D-glucosamine + 1-Phosphatidyl-D-myo-inositol <=> UDP + G00143 (R05916, EC 2.4.1.198). Catalysed by phosphatidylinositol N-acetylglucosaminyltransferase subunit A: PIG-A (105268522); phosphatidylinositol N-acetylglucosaminyltransferase subunit C: PIG-C (105269593).

Modules complete in this genome:
* GPI-anchor remodeling (M00983)
